Organism: Halomonas icarae. Proteins placed by automatic annotation (unreviewed entries).

Sub-pathway: 7,8-diaminononanoate from 8-amino-7-oxononanoate (SAM route)
Step 1 of 1: adenosylmethionine--8-amino-7-oxononanoate transaminase (EC 2.6.1.62). Genes: bioA (GRB80_01345, A0A7X4VWA1)
  (8S)-8-amino-7-oxononanoate + S-adenosyl-L-methionine = S-adenosyl-4-methylsulfanyl-2-oxobutanoate + (7R,8S)-7,8-diammoniononanoate [RHEA:16861]

Sub-pathway: biotin from 7,8-diaminononanoate
Step 1 of 2: dethiobiotin synthase (EC 6.3.3.3). Genes: bioD (GRB80_01355, A0A7X4VWA6)
  (7R,8S)-7,8-diammoniononanoate + CO2 + ATP = (4R,5S)-dethiobiotin + ADP + phosphate + 3 H(+) [RHEA:15805]
Step 2 of 2: biotin synthase (EC 2.8.1.6). Genes: bioB (GRB80_01375, A0A7X5AL49)
  (4R,5S)-dethiobiotin + (sulfur carrier)-SH + 2 reduced [2Fe-2S]-[ferredoxin] + 2 S-adenosyl-L-methionine = (sulfur carrier)-H + biotin + 2 5'-deoxyadenosine + 2 L-methionine + 2 oxidized [2Fe-2S]-[ferredoxin] [RHEA:22060]

Not placed at a step:
Member: malonyl-[acyl-carrier protein] O-methyltransferase (EC 2.1.1.197). Genes: bioC (GRB80_01360, A0A7X4VWI0)
  malonyl-[ACP] + S-adenosyl-L-methionine = malonyl-[ACP] methyl ester + S-adenosyl-L-homocysteine [RHEA:17105]
Member: 8-amino-7-oxononanoate synthase (EC 2.3.1.47). Genes: bioF (GRB80_01370, A0A7X4VXX5)
  6-carboxyhexanoyl-[ACP] + L-alanine + H(+) = (8S)-8-amino-7-oxononanoate + holo-[ACP] + CO2 [RHEA:42288]

Pathway: biotin biosynthesis (cofactor biosynthesis) in Halomonas icarae.
